EMBL GEMs Vagococcus teuberi DSM 21459: Alanine and Aspartate Metabolism
Organism: Vagococcus teuberi DSM 21459
7 reactions and 11 genes.
The model file names no subsystems; reactions are grouped by the subsystem or pathway that their identifiers have in BiGG, VMH, KEGG or MetaCyc, so a group may be only a fragment of its pathway.

reaction | equation | compartment | EC | gene rule | PMID
ALAR: Alanine racemase | L-Alanine <=> D-Alanine | cytosol | 5.1.1.1 | WP_071456962.1 or WP_071457628.1 | -
ALATA_L: L-alanine transaminase | 2-Oxoglutarate + L-Alanine <=> L-Glutamate + Pyruvate | cytosol | 2.6.1.2 | WP_071456451.1 | -
ASPTA: Aspartate transaminase | 2-Oxoglutarate + L-Aspartate <=> L-Glutamate + Oxaloacetate | cytosol | 2.6.1.1 | WP_071456620.1 or WP_071457241.1 or WP_071457478.1 | -
ASPTA6: E L-alanine-alpha-keto acid aminotransferase | L-Alanine + Oxaloacetate <=> L-Aspartate + Pyruvate | cytosol | 2.6.1.12 | - | -
ASNS1: Asparagine synthase (glutamine-hydrolysing) | L-Aspartate + ATP + L-Glutamine + H2O => AMP + L-Asparagine + L-Glutamate + H+ + Diphosphate | cytosol | 6.3.5.4 | WP_071456520.1 or WP_071457276.1 | -
ASNN: L-asparaginase | L-Asparagine + H2O => L-Aspartate + Ammonium | cytosol | 3.5.1.38 | WP_071456225.1 or WP_071457100.1 | -
ASNS2: Asparagine synthetase | L-Aspartate + ATP + Ammonium => AMP + L-Asparagine + H+ + Diphosphate | cytosol | 6.3.1.1 | WP_071456312.1 | -